1-deoxy-D-xylulose 5-phosphate biosynthesis in Flavobacterium sediminis

Class: Metabolic intermediate biosynthesis. Proteins placed by automatic annotation (unreviewed entries).

Sub-pathway: 1-deoxy-D-xylulose 5-phosphate from D-glyceraldehyde 3-phosphate and pyruvate
Step 1 of 1: 1-deoxy-D-xylulose-5-phosphate synthase (EC 2.2.1.7). Genes: dxs (DI487_05040, A0A2U8QT66)
  D-glyceraldehyde 3-phosphate + pyruvate + H(+) = 1-deoxy-D-xylulose 5-phosphate + CO2 [RHEA:12605]
